A KEGG organism pathway
Organism: Thrips palmi (melon thrips) (Eukaryotes > Animals > Insects > other Insecta)
Projected from a reference pathway through KEGG orthologs, so not all of it need apply to this organism.

Reaction sequence 1 (genes listed for only part of it)
1. D-Glucose 1-phosphate => UDP-glucose. UTP + D-Glucose 1-phosphate <=> Diphosphate + UDP-glucose (R00289, EC 2.7.7.9). Catalysed by UTP--glucose-1-phosphate uridylyltransferase: 117641449, UGP (117649767).
2. UDP-glucose => Amylose. UDP-glucose + Amylose <=> UDP + Amylose (R00292, EC 2.4.1.11). Catalysed by glycogen synthase: GlyS (117649714); glycogenin: 117640837.
3. From the substrate of step 1: D-Glucose 1-phosphate => ADP-glucose. Reaction R00948. No gene is listed for this step.
4. ADP-glucose => Amylose. Reaction R02421. No gene is listed for this step.
5. Amylose <=> Starch (R02110, EC 2.4.1.18). Catalysed by 1,4-alpha-glucan branching enzyme: AGBE (117651504).

Reaction sequence 2
1. Starch => D-Glucose 1-phosphate. Starch + Orthophosphate <=> Amylose + D-Glucose 1-phosphate (R02111, EC 2.4.1.1). Catalysed by glycogen phosphorylase: 117653925; glycogen debranching enzyme: 117645562.
2. D-Glucose 1-phosphate <=> D-Glucose 6-phosphate (R08639, EC 5.4.2.2). Catalysed by phosphoglucomutase: Pgm1 (117640545).

Further reactions
  D-Glucose => D-Glucose 6-phosphate. ATP + D-Glucose <=> ADP + D-Glucose 6-phosphate (R00299, EC 2.7.1.1). Catalysed by hexokinase: Hex-A (117646719), 117647074.
  D-Glucose 6-phosphate => D-Glucose. D-Glucose 6-phosphate + H2O <=> D-Glucose + Orthophosphate (R00303, EC 3.1.3.9). Catalysed by glucose-6-phosphatase: G6P (117645629).
  alpha,alpha-Trehalose => D-Glucose. alpha,alpha-Trehalose + H2O <=> 2 D-Glucose (R00010, EC 3.2.1.28). Catalysed by alpha,alpha-trehalase: 117639600, 117649862, 117649994.
  D-Glucose 6-phosphate <=> D-Fructose 6-phosphate (R00771, EC 5.3.1.9). Catalysed by glucose-6-phosphate isomerase: Pgi (117646592).
  UDP-glucose + D-Glucose 6-phosphate => alpha,alpha'-Trehalose 6-phosphate. UDP-glucose + alpha-D-Glucose 6-phosphate <=> UDP + alpha,alpha'-Trehalose 6-phosphate (R02737, EC 2.4.1.15). Catalysed by trehalose 6-phosphate synthase/phosphatase: Tps1 (117645456).
  alpha,alpha'-Trehalose 6-phosphate => alpha,alpha-Trehalose. alpha,alpha'-Trehalose 6-phosphate + H2O <=> alpha,alpha-Trehalose + Orthophosphate (R02778, EC 3.1.3.12). Catalysed by trehalose 6-phosphate synthase/phosphatase: Tps1.
  Cellobiose => D-Glucose. Cellobiose + H2O <=> 2 D-Glucose (R00306, EC 3.2.1.21). Catalysed by beta-glucosidase: 117640049, 117640195, 117649378, 117649806, 117649900, 117650516, 117651890, 117654284.
  Cellodextrin => Cellobiose + D-Glucose. Cellodextrin + (n-2) H2O <=> (n-2) D-Glucose + Cellobiose (R02887, EC 3.2.1.21). Catalysed by beta-glucosidase: 117640049, 117640195, 117649378, 117649806, 117649900, 117650516, 117651890, 117654284.
  Starch <=> Dextrin + Maltose (R02112, EC 3.2.1.1). Catalysed by alpha-amylase: 117640610, 117650544.
  Maltose => D-Glucose. Maltose + H2O <=> 2 D-Glucose (R00028, EC 3.2.1.20). Catalysed by alpha-glucosidase: 117643497; lysosomal alpha-glucosidase: 117650592.
  Maltodextrin => Maltose. Maltodextrin + H2O <=> Maltose (R11262, EC 3.2.1.1). Catalysed by alpha-amylase: 117640610, 117650544.
  Sucrose => D-Glucose + D-Fructose. Sucrose + H2O <=> D-Fructose + D-Glucose (R00801, EC 3.2.1.20, 3.2.1.26). Catalysed by alpha-glucosidase: 117643497; beta-fructofuranosidase: 117640710; lysosomal alpha-glucosidase: 117650592.
  D-Fructose => D-Fructose 6-phosphate. ATP + D-Fructose <=> ADP + D-Fructose 6-phosphate (R00760, EC 2.7.1.1). Catalysed by hexokinase: Hex-A, 117647074.
  Sucrose 6-phosphate => D-Fructose + D-Glucose 6-phosphate. Sucrose 6-phosphate + H2O <=> D-Fructose + D-Glucose 6-phosphate (R03921, EC 3.2.1.26). Catalysed by beta-fructofuranosidase: 117640710.
  beta-D-Glucoside => D-Glucose. beta-D-Glucoside + H2O <=> D-Glucose + ROH (R03527, EC 3.2.1.21). Catalysed by beta-glucosidase: 117640049, 117640195, 117649378, 117649806, 117649900, 117650516, 117651890, 117654284.

Other genes on the map
  Pgm2a (117653785): phosphoglucomutase-2 [K15779; EC 5.4.2.2, 5.4.2.7]

The pathway described above: Starch and sucrose metabolism - Thrips palmi (melon thrips)
KEGG pathway tpal00500
Class: Metabolism > Carbohydrate metabolism

Modules complete in this genome
  Glycogen degradation, glycogen => glucose-6P (M00855)
  Glycogen biosynthesis, glucose-1P => glycogen/starch (M00854)
